Organism: Mycobacterium adipatum. Proteins placed by automatic annotation (unreviewed entries).

Sub-pathway: IMP from hypoxanthine
Step 1 of 1: hypoxanthine phosphoribosyltransferase (EC 2.4.2.8). Genes: A7U43_06295 (A0A172UIR5)
  GMP + diphosphate = guanine + 5-phospho-alpha-D-ribose 1-diphosphate [RHEA:25424]
  IMP + diphosphate = hypoxanthine + 5-phospho-alpha-D-ribose 1-diphosphate [RHEA:17973]

Pathway: IMP biosynthesis via salvage pathway (purine metabolism) in Mycobacterium adipatum.
